Organism: Solanum lycopersicum
Source: MapMan bin assignment (MapMan store resource 539)

Genes assigned to this bin (1):
- LOC101244050 (glycerol-3-phosphate dehydrogenase SDP6, mitochondrial)

MapMan bin: Lipid metabolism > glycerolipid metabolism > glycerolipid degradation > glycerol metabolism > FAD-dependent glycerol-3-phosphate dehydrogenase
Identifier: 5.2.10.3.4
Parent bin: Lipid metabolism > glycerolipid metabolism > glycerolipid degradation > glycerol metabolism
